Organism: Medicago truncatula
Source: MapMan bin assignment (PLAZA 5.0)

Genes assigned to this bin (7):
Medtr3g082150, Medtr3g112070, Medtr3g116860, Medtr4g070430, Medtr4g131760, Medtr5g097010, Medtr7g111020

MapMan bin: Carbohydrate metabolism > starch metabolism > biosynthesis > ADP-glucose pyrophosphorylase
Identifier: 3.2.2.3
Parent bin: Carbohydrate metabolism > starch metabolism > biosynthesis
